Organism: Rugamonas fusca. Proteins placed by automatic annotation (unreviewed entries).

Sub-pathway: D-glycero-alpha-D-manno-heptose 7-phosphate and D-glycero-beta-D-manno-heptose 7-phosphate from sedoheptulose 7-phosphate
Step 1 of 1: D-sedoheptulose-7-phosphate isomerase (EC 5.3.1.28). Genes: gmhA (H3H36_05315, A0A7W2EF46)
  2 D-sedoheptulose 7-phosphate = D-glycero-alpha-D-manno-heptose 7-phosphate + D-glycero-beta-D-manno-heptose 7-phosphate [RHEA:27489]

Pathway: D-glycero-D-manno-heptose 7-phosphate biosynthesis (carbohydrate biosynthesis) in Rugamonas fusca.
